Organism: Thiohalorhabdus denitrificans. Proteins placed by automatic annotation (unreviewed entries).

Sub-pathway: L-leucine from 3-methyl-2-oxobutanoate
Step 1 of 4: 2-isopropylmalate synthase (EC 2.3.3.13). Genes: leuA (SAMN05661077_2652, A0A0N8PN36)
  3-methyl-2-oxobutanoate + acetyl-CoA + H2O = (2S)-2-isopropylmalate + CoA + H(+) [RHEA:21524]
Step 2 of 4: 3-isopropylmalate dehydratase (EC 4.2.1.33). Genes: leuD (SAMN05661077_2654, A0A0P9C6H1), leuC (SAMN05661077_2653, A0A0P9CBW9)
  (2R,3S)-3-isopropylmalate = (2S)-2-isopropylmalate [RHEA:32287]
Step 3 of 4: 3-isopropylmalate dehydrogenase (EC 1.1.1.85). Genes: leuB (SAMN05661077_2655, A0A0P9CUT4)
  (2R,3S)-3-isopropylmalate + NAD(+) = 4-methyl-2-oxopentanoate + CO2 + NADH [RHEA:32271]
Step 4 of 4: branched-chain-amino-acid transaminase (EC 2.6.1.42). Genes: ilvE (SAMN05661077_1579, A0A0P9C823)
  L-valine + 2-oxoglutarate = 3-methyl-2-oxobutanoate + L-glutamate [RHEA:24813]
  L-leucine + 2-oxoglutarate = 4-methyl-2-oxopentanoate + L-glutamate [RHEA:18321]
  L-isoleucine + 2-oxoglutarate = (S)-3-methyl-2-oxopentanoate + L-glutamate [RHEA:24801]

Not placed at a step:
Member: (R)-citramalate synthase (EC 2.3.3.21). Genes: SAMN05661077_2357 (A0A1G5GHY9)
  pyruvate + acetyl-CoA + H2O = (3R)-citramalate + CoA + H(+) [RHEA:19045]

Pathway: L-leucine biosynthesis (amino-acid biosynthesis) in Thiohalorhabdus denitrificans.
